A KEGG organism pathway
Organism: Bartonella harrusi (Prokaryotes > Bacteria > Alphaproteobacteria > Bartonella)
Genes are placed on KEGG's reference pathway by orthology. The organism may not use every step.
Only part of this genome's gene assignments is listed here.

Reaction sequence 1 (genes listed for only part of it):
Step 1: Chorismate <=> 4-Hydroxybenzoate. 4-Hydroxybenzoate + Pyruvate <=> Chorismate (R01302, EC 4.1.3.40). Catalysed by chorismate lyase: ubiC (NMK50_06780).
Step 2: 4-Hydroxybenzoate + all-trans-Polyprenyl diphosphate => 4-Hydroxy-3-polyprenylbenzoate. all-trans-Polyprenyl diphosphate + 4-Hydroxybenzoate <=> 4-Hydroxy-3-polyprenylbenzoate + Diphosphate (R05000, EC 2.5.1.39). Catalysed by 4-hydroxybenzoate polyprenyltransferase: ubiA (NMK50_05835).
Step 3: 4-Hydroxy-3-polyprenylbenzoate => 2-Polyprenylphenol. Reaction R04985.
Step 4: 2-Polyprenylphenol => 2-Polyprenyl-6-hydroxyphenol. Reaction R08768.
Step 5: 2-Polyprenyl-6-hydroxyphenol => 2-Polyprenyl-6-methoxyphenol. 2-Polyprenyl-6-hydroxyphenol + S-Adenosyl-L-methionine <=> 2-Polyprenyl-6-methoxyphenol + S-Adenosyl-L-homocysteine (R08769, EC 2.1.1.222). Catalysed by 2-polyprenyl-6-hydroxyphenyl methylase / 3-demethylubiquinone-9 3-methyltransferase: ubiG (NMK50_01765).
Step 6: 2-Polyprenyl-6-methoxyphenol => 2-Methoxy-6-all-trans-polyprenyl-1,4-benzoquinol. 2-Polyprenyl-6-methoxyphenol + Oxygen <=> 2-Methoxy-6-all-trans-polyprenyl-1,4-benzoquinol + H2O (R12658, EC 1.14.13.-). Catalysed by 2-octaprenyl-6-methoxyphenol hydroxylase: NMK50_05480.
Step 7: 2-Methoxy-6-all-trans-polyprenyl-1,4-benzoquinol => 5-Methoxy-2-methyl-3-(all-trans-polyprenyl)benzene-1,4-diol. S-Adenosyl-L-methionine + 2-Methoxy-6-all-trans-polyprenyl-1,4-benzoquinol <=> S-Adenosyl-L-homocysteine + 5-Methoxy-2-methyl-3-(all-trans-polyprenyl)benzene-1,4-diol (R09737, EC 2.1.1.201). Catalysed by demethylmenaquinone methyltransferase / 2-methoxy-6-polyprenyl-1,4-benzoquinol methylase: ubiE (NMK50_10000).
Step 8: 5-Methoxy-2-methyl-3-(all-trans-polyprenyl)benzene-1,4-diol => 3-Demethylubiquinol. Reaction R12067.
Step 9: 3-Demethylubiquinol => Ubiquinol. S-Adenosyl-L-methionine + 3-Demethylubiquinol <=> S-Adenosyl-L-homocysteine + Ubiquinol (R12657, EC 2.1.1.64). Catalysed by 2-polyprenyl-6-hydroxyphenyl methylase / 3-demethylubiquinone-9 3-methyltransferase: ubiG.

Further reactions:
- Demethylmenaquinol => Menaquinol. Demethylmenaquinol + S-Adenosyl-L-methionine <=> Menaquinol + S-Adenosyl-L-homocysteine (R09736, EC 2.1.1.163). Catalysed by demethylmenaquinone methyltransferase / 2-methoxy-6-polyprenyl-1,4-benzoquinol methylase: ubiE.
- 2-Polyprenyl-6-methoxyphenol + Oxygen <=> 2-Polyprenyl-6-methoxy-1,4-benzoquinone + H2O (R08773, EC 1.14.13.-). Catalysed by 2-octaprenyl-6-methoxyphenol hydroxylase: NMK50_05480.
- 2-Polyprenyl-6-methoxy-1,4-benzoquinone + S-Adenosyl-L-methionine <=> 2-Polyprenyl-3-methyl-6-methoxy-1,4-benzoquinone + S-Adenosyl-L-homocysteine (R08774). Catalysed by demethylmenaquinone methyltransferase / 2-methoxy-6-polyprenyl-1,4-benzoquinol methylase: ubiE.

The pathway described above: Ubiquinone and other terpenoid-quinone biosynthesis - Bartonella harrusi
KEGG pathway bhar00130
Class: Metabolism > Metabolism of cofactors and vitamins
